Organism: Intestinimonas butyriciproducens. Proteins placed by automatic annotation (unreviewed entries).

Sub-pathway: acetyl-CoA from acetate
Step 1 of 2: acetate kinase (EC 2.7.2.1). Genes: ackA (IB211_01052c, A0A0S2W279)
  acetate + ATP = acetyl phosphate + ADP [RHEA:11352]

Pathway: acetyl-CoA biosynthesis (metabolic intermediate biosynthesis) in Intestinimonas butyriciproducens.
